EXC-STARCH-N27 in Minicystis rosea
Subsystem of Minicystis-rosea (paromita98/RECONSTRUCTION-OF-GENOME-SCALE-METABOLIC-MODEL), a genome-scale metabolic model of Minicystis rosea. It holds 14 reactions and 14 genes.

1. ATP phosphohydrolase (protein-secreting), EC 7.1.2.2, 3.6.3.14
   H2O + ATP → H+ + ADP + Phosphate  (cytosol)
   Genes: NZ_CP016211_1_11247843_11249516 or NZ_CP016211_1_10067800_10068834 or NZ_CP016211_1_12942304_12941300 or NZ_CP016211_1_139702_138959 or NZ_CP016211_1_3291309_3293051 or NZ_CP016211_1_5379507_5378080 or NZ_CP016211_1_9443324_9441858
   KEGG R00086; MetaNetX MNXR96131

2. ATP phosphohydrolase (disaccharide-importing), EC 3.6.3.18, 7.5.2.2
   H2O [cytosol] + ATP [cytosol] + Amylotriose [extracellular space] → H+ [cytosol] + ADP [cytosol] + Phosphate [cytosol] + Amylotriose [cytosol]
   Genes: NZ_CP016211_1_10067800_10068834 or NZ_CP016211_1_12141069_12139999 or NZ_CP016211_1_12942304_12941405 or NZ_CP016211_1_5196099_5195023 or NZ_CP016211_1_9787850_9788860
   MetaNetX MNXR101358

3. alpha-amylase, EC 3.2.1.1
   Starch ⇌ Dextrin  (cytosol)
   Genes: NZ_CP016211_1_2641071_2642690

4. alpha or beta glcosidase (acting on maltotridecaose), EC 3.2.1.1
   Maltotridecaose-e0 + 6 H2O → D-Glucose + 6 Maltose  (extracellular space)
   Genes: NZ_CP016211_1_2641071_2642690

5. Maltose-ABC transport, EC 3.6.3.18, 3.6.3.19, 3.A.1.1.-
   H2O [cytosol] + ATP [cytosol] + Maltose [extracellular space] → H+ [cytosol] + Maltose [cytosol] + ADP [cytosol] + Phosphate [cytosol]
   Genes: NZ_CP016211_1_10067800_10068834 or NZ_CP016211_1_12137483_12136617 or NZ_CP016211_1_12141069_12139999 or NZ_CP016211_1_12942304_12941300 or NZ_CP016211_1_5196099_5194987
   MetaNetX MNXR101362

6. alpha or beta glcosidase (acting on maltooctaose), EC 3.2.1.1
   3 H2O + Maltooctaose-e0 → 4 Maltose  (extracellular space)
   Genes: NZ_CP016211_1_2641071_2642690

7. alpha or beta glcosidase (acting on maltohexose), EC 3.2.1.1
   2 H2O + Maltohexaose-e0 → 3 Maltose  (extracellular space)
   Genes: NZ_CP016211_1_2641071_2642690

8. alpha or beta glcosidase (acting on maltoundecaose), EC 3.2.1.1
   5 H2O + Maltoundecaose-e0 → D-Glucose + 5 Maltose  (extracellular space)
   Genes: NZ_CP016211_1_2641071_2642690

9. gamma-amylase (exo, acting on n=27 starch), EC 3.2.1.3
   26 H2O + starch (n=27, 3xalpha1-6, 23xalpha1-4)-e0 → 27 D-Glucose  (extracellular space)

10. gamma-amylase (exo, acting on maltotridecaose), EC 3.2.1.3
   Maltotridecaose-e0 + 12 H2O → 13 D-Glucose  (extracellular space)

11. gamma-amylase (exo, acting on Maltoundecaose), EC 3.2.1.3
   10 H2O + Maltoundecaose-e0 → 11 D-Glucose  (extracellular space)

12. gamma-amylase (exo, acting on Maltooctaose), EC 3.2.1.3
   7 H2O + Maltooctaose-e0 → 8 D-Glucose  (extracellular space)

13. gamma-amylase (exo, acting on Maltohexaose), EC 3.2.1.3
   5 H2O + Maltohexaose-e0 → 6 D-Glucose  (extracellular space)

14. gamma-amylase (exo, acting on n=19 starch), EC 3.2.1.3
   18 H2O + starch (n=19, 3xalpha1-6, 15xalpha1-4)-e0 → 19 D-Glucose  (extracellular space)

Genes: NZ_CP016211_1_11247843_11249516, NZ_CP016211_1_10067800_10068834, NZ_CP016211_1_12942304_12941300, NZ_CP016211_1_139702_138959, NZ_CP016211_1_3291309_3293051, NZ_CP016211_1_5379507_5378080, NZ_CP016211_1_9443324_9441858, NZ_CP016211_1_12137483_12136617, NZ_CP016211_1_12141069_12139999, NZ_CP016211_1_5196099_5194987, NZ_CP016211_1_12942304_12941405, NZ_CP016211_1_5196099_5195023, NZ_CP016211_1_9787850_9788860, NZ_CP016211_1_2641071_2642690